# Leclercia adecarboxylata R25

Carbohydrate-active enzymes of this genome, by CAZy family (locus or protein name [GenBank protein]).
Taxonomy ID: 83655
Lineage: cellular organisms; Bacteria; Pseudomonadati; Pseudomonadota; Gammaproteobacteria; Enterobacterales; Enterobacteriaceae; Leclercia
Glycoside Hydrolases (GH) in 64 proteins; GlycosylTransferases (GT) in 46 proteins; Polysaccharide Lyases (PL) in 4 proteins; Carbohydrate Esterases (CE) in 4 proteins; Auxiliary Activitys (AA) in 1 proteins; Carbohydrate-Binding Modules (CBM) in 15 proteins

GH1 (7): ES815_02435 (AscB) [QDK17221.1]; ES815_05125 [QDK17720.1]; ES815_05570 [QDK17802.1]; ES815_03715 [QDK17458.1]; ES815_10230 [QDK18659.1]; ES815_05800 [QDK17844.1]; ES815_08940 [QDK18423.1]
GH1+GT4 (1): ES815_20535 [QDK20562.1]
GH2 (2): ES815_14985 [QDK19535.1]; ES815_15120 (EbgA) [QDK19561.1]
GH3 (2): ES815_18485 (NagZ) [QDK20179.1]; ES815_02395 (BglX) [QDK17213.1]
GH4 (4): ES815_19820 [QDK20429.1]; ES815_18910 [QDK20261.1]; ES815_21460 [QDK20741.1]; ES815_03880 [QDK17490.1]
GH8 (1): ES815_06680 [QDK18006.1]
GH13 (5): ES815_12255 (TreC) [QDK19032.1]; ES815_20585 (TreY) [QDK20571.1]; ES815_01575 [QDK17064.1]; ES815_00045 [QDK16806.1]; ES815_10725 [QDK18752.1]
GH15 (1): ES815_21400 [QDK20730.1]
GH18 (1): ES815_18745 [QDK20229.1]
GH18+CBM5+CBM5 (1): ES815_17195 [QDK19936.1]
GH19+CBM73 (1): ES815_17205 [QDK19938.1]
GH20 (1): ES815_12275 [QDK19036.1]
GH23 (5): ES815_06080 (MltC) [QDK17894.1]; ES815_23280 (EmtA) [QDK21072.1]; ES815_13125 [QDK19188.1]; ES815_17200 (IagB) [QDK19937.1]; ES815_04040 (MltF) [QDK17522.1]
GH23+CBM50+CBM50 (1): ES815_14170 [QDK19380.1]
GH28 (1): ES815_17880 [QDK20068.1]
GH31 (1): ES815_10385 (YicI) [QDK18686.1]
GH32 (2): ES815_00500 [QDK16871.1]; ES815_19805 [QDK20426.1]
GH33 (1): ES815_20245 [QDK20507.1]
GH36 (1): ES815_09590 [QDK18539.1]
GH37 (2): ES815_23260 (TreA) [QDK21068.1]; ES815_08735 (TreF) [QDK18389.1]
GH43 (1): ES815_13670 [QDK19290.1]
GH43+CBM91 (1): ES815_17765 [QDK20046.1]
GH63 (1): ES815_15140 [QDK19565.1]
GH73 (2): ES815_18345 (FlgJ) [QDK20153.1]; ES815_10730 [QDK18753.1]
GH77 (1): ES815_08290 [QDK18302.1]
GH78 (1): ES815_17305 [QDK19958.1]
GH88 (1): ES815_06370 [QDK17947.1]
GH102 (1): ES815_05435 [QDK17779.1]
GH103 (1): ES815_05055 [QDK17706.1]
GH105 (1): ES815_01180 [QDK16991.1]
GH108 (1): ES815_22080 [QDK20854.1]
GH127 (1): ES815_10700 [QDK18748.1]
GH154 (1): ES815_06380 [QDK17949.1]
GH186 (2): ES815_18190 (MdoG) [QDK20122.1]; ES815_21290 [QDK20708.1]
GHnc (1): ES815_18435 (YceG) [QDK20170.1]
GT1 (1): ES815_05295 [QDK17752.1]
GT2 (12): ES815_18195 (MdoH) [QDK20123.1]; ES815_02070 (WcaA) [QDK17154.1]; ES815_01955 [QDK17132.1]; ES815_01960 [QDK17133.1]; ES815_06700 (BcsA) [QDK18009.1]; ES815_10520 [QDK18712.1]; ES815_20115 [QDK20482.1]; ES815_08605 [QDK18363.1]; ES815_11600 [QDK18909.1]; ES815_10570 [QDK18722.1]; ES815_10500 [QDK18708.1]; ES815_02050 (WcaE) [QDK17151.1]
GT4 (9): ES815_01940 [QDK17129.1]; ES815_10530 [QDK18714.1]; ES815_11605 [QDK18910.1]; ES815_02025 (WcaI) [QDK17146.1]; ES815_01995 (WcaL) [QDK17140.1]; ES815_12815 [QDK19137.1]; ES815_10535 [QDK18715.1]; ES815_01950 [QDK17131.1]; ES815_11610 [QDK18911.1]
GT4+GT4 (1): ES815_12810 [QDK21238.1]
GT5 (1): ES815_08330 (GlgA) [QDK18310.1]
GT9 (3): ES815_10540 (RfaQ) [QDK18716.1]; ES815_10550 (RfaF) [QDK18718.1]; ES815_10545 (RfaC) [QDK18717.1]
GT19 (1): ES815_14020 [QDK19356.1]
GT20 (1): ES815_01320 [QDK17019.1]
GT26 (1): ES815_09105 [QDK18451.1]
GT28 (1): ES815_13570 (MurG) [QDK19271.1]
GT30 (1): ES815_10505 [QDK18709.1]
GT35 (2): ES815_08325 [QDK18309.1]; ES815_08295 [QDK18303.1]
GT41 (1): ES815_01545 [QDK17059.1]
GT51 (4): ES815_03865 [QDK17487.1]; ES815_07285 [QDK21211.1]; ES815_08170 [QDK18281.1]; ES815_13865 [QDK19325.1]
GT56 (1): ES815_09115 [QDK18453.1]
GT107+GT107 (1): ES815_12775 [QDK19131.1]
GT119 (2): ES815_13565 (FtsW) [QDK19270.1]; ES815_15900 (RodA) [QDK19705.1]
GT120 (1): ES815_09110 [QDK18452.1]
GTnc (1): ES815_02060 (WcaC) [QDK17153.1]
PL5 (1): ES815_20605 (fragment) [QDK21298.1]
PL9 (1): ES815_09905 [QDK18596.1]
PL22 (2): ES815_05645 [QDK17817.1]; ES815_05625 [QDK17813.1]
CE4+GH153 (1): ES815_20110 (PgaB) [QDK20481.1]
CE8 (1): ES815_16430 [QDK19790.1]
CE9 (1): ES815_16065 [QDK19730.1]
CE11 (1): ES815_13600 [QDK19277.1]
AA10+CBM73 (1): ES815_12285 (GbpA) [QDK19038.1]
CBM5 (1): ES815_06540 [QDK17979.1]
CBM34+GH13 (1): ES815_14680 [QDK19475.1]
CBM48+GH13 (4): ES815_20590 (TreZ) [QDK20572.1]; ES815_08340 (GlgX) [QDK18312.1]; ES815_20580 (GlgX) [QDK20570.1]; ES815_08345 (GlgB) [QDK18313.1]
CBM50 (4): ES815_23625 (MepM) [QDK21139.1]; ES815_06360 (LysM) [QDK17945.1]; ES815_05195 (NlpD) [QDK17734.1]; ES815_05730 [QDK17831.1]